# Glycine, serine and threonine metabolism - Candidatus Vidania fulgoroideorum
KEGG pathway vfg00260
Organism: Candidatus Vidania fulgoroideorum (Prokaryotes > Bacteria > Betaproteobacteria > Vidania)
Projected from a reference pathway through KEGG orthologs, so not all of it need apply to this organism.
Only part of this genome's gene assignments is listed here.
Class: Metabolism > Amino acid metabolism

## Threonine biosynthesis, aspartate => homoserine => threonine (module M00018, complete in this genome)
Step 1: L-Aspartate => 4-Phospho-L-aspartate. ATP + L-Aspartate <=> ADP + 4-Phospho-L-aspartate (R00480, EC 2.7.2.4). Catalysed by aspartate kinase: C9I84_037.
Step 2: 4-Phospho-L-aspartate => L-Aspartate 4-semialdehyde. L-Aspartate 4-semialdehyde + Orthophosphate + NADP+ <=> 4-Phospho-L-aspartate + NADPH + H+ (R02291, EC 1.2.1.11). Catalysed by aspartate-semialdehyde dehydrogenase: C9I84_065.
Step 3: L-Aspartate 4-semialdehyde <=> L-Homoserine. L-Homoserine + NAD+ <=> L-Aspartate 4-semialdehyde + NADH + H+ (R01773, EC 1.1.1.3). Catalysed by homoserine dehydrogenase: C9I84_117. Alternatively: L-Homoserine + NADP+ <=> L-Aspartate 4-semialdehyde + NADPH + H+ (R01775, EC 1.1.1.3). Catalysed by homoserine dehydrogenase: C9I84_117.
Step 4: L-Homoserine => O-Phospho-L-homoserine. ATP + L-Homoserine <=> ADP + O-Phospho-L-homoserine (R01771, EC 2.7.1.39). Catalysed by homoserine kinase type II: C9I84_054.
Step 5: O-Phospho-L-homoserine => L-Threonine. O-Phospho-L-homoserine + H2O <=> L-Threonine + Orthophosphate (R01466, EC 4.2.3.1). Catalysed by threonine synthase: C9I84_116.

## Further reactions
Dihydrolipoylprotein => Lipoylprotein. Dihydrolipoylprotein + NAD+ <=> Lipoylprotein + NADH + H+ (R03815, EC 1.8.1.4). Catalysed by dihydrolipoyl dehydrogenase: C9I84_023.
L-Serine => L-Tryptophan. L-Serine + Indoleglycerol phosphate <=> L-Tryptophan + D-Glyceraldehyde 3-phosphate + H2O (R02722, EC 4.2.1.20). Catalysed by tryptophan synthase alpha chain: C9I84_068; tryptophan synthase beta chain: C9I84_067.

## Modules complete in this genome
Threonine biosynthesis, aspartate => homoserine => threonine (M00018)
